FMN biosynthesis in Mus caroli

Class: Cofactor biosynthesis. Proteins placed by automatic annotation (unreviewed entries).

Sub-pathway: FMN from riboflavin (ATP route)
Step 1 of 1: riboflavin kinase (EC 2.7.1.26). Genes: Rfk (A0A6P5NVP4)
  riboflavin + ATP = FMN + ADP + H(+) [RHEA:14357]
